# Glyoxylate and dicarboxylate metabolism - Thermotoga petrophila RKU-10
KEGG pathway tnp00630
Organism: Thermotoga petrophila RKU-10 (Prokaryotes > Bacteria > Thermotogota > Thermotoga)
Projected from a reference pathway through KEGG orthologs, so not all of it need apply to this organism.
Class: Metabolism > Carbohydrate metabolism

Reactions:
  Glyoxylate + L-Glutamate => 2-Oxoglutarate + Glycine. Glycine + 2-Oxoglutarate <=> Glyoxylate + L-Glutamate (R00372, EC 2.6.1.-). Catalysed by 2-aminoadipate transaminase: Tnap_1634.
  Glyoxylate => Glycine. L-Alanine + Glyoxylate <=> Pyruvate + Glycine (R00369, EC 2.6.1.-). Catalysed by 2-aminoadipate transaminase: Tnap_1634.
  Glycine => L-Serine. 5,10-Methylenetetrahydrofolate + Glycine + H2O <=> Tetrahydrofolate + L-Serine (R00945, EC 2.1.2.1). Catalysed by glycine hydroxymethyltransferase: Tnap_0518.
  Hydroxypyruvate => D-Glycerate. D-Glycerate + NAD+ <=> Hydroxypyruvate + NADH + H+ (R01388, EC 1.1.1.81). Catalysed by hydroxypyruvate reductase: Tnap_1402.
  Hydroxypyruvate => D-Glycerate. D-Glycerate + NADP+ <=> Hydroxypyruvate + NADPH + H+ (R01392, EC 1.1.1.81). Catalysed by hydroxypyruvate reductase: Tnap_1402.
  Glycine => Ammonia. Glycine + Tetrahydrofolate + NAD+ <=> 5,10-Methylenetetrahydrofolate + Ammonia + CO2 + NADH + H+ (R01221, EC 1.4.1.27). Catalysed by glycine cleavage system P protein (glycine dehydrogenase) subunit 1: Tnap_0843; glycine cleavage system P protein (glycine dehydrogenase) subunit 2: Tnap_0844; dihydrolipoyl dehydrogenase: Tnap_0180; glycine cleavage system T protein (aminomethyltransferase): Tnap_0841; glycine cleavage system H protein: Tnap_0842.
  Acetyl-CoA + Oxaloacetate <=> Citrate. Citrate + CoA <=> Acetyl-CoA + H2O + Oxaloacetate (R00351, EC 2.3.3.1, 2.3.3.5). Catalysed by citrate synthase: Tnap_0922.
  L-Glutamate => L-Glutamine. ATP + L-Glutamate + Ammonia <=> ADP + Orthophosphate + L-Glutamine (R00253, EC 6.3.1.2). Catalysed by glutamine synthetase: Tnap_1801.
  D-Glycerate => 2-Phospho-D-glycerate. D-Glycerate + ATP <=> 2-Phospho-D-glycerate + ADP (R08572, EC 2.7.1.165). Catalysed by glycerate 2-kinase: Tnap_1223.
  4-Hydroxy-2-oxoglutarate <=> Pyruvate + Glyoxylate (R00470, EC 4.1.3.42). Catalysed by 2-dehydro-3-deoxyphosphogluconate aldolase / (4S)-4-hydroxy-2-oxoglutarate aldolase: Tnap_0696.

Modules complete in this genome:
  Glycine cleavage system (M00621)
